# Non-small cell lung cancer - Ochotona curzoniae (black-lipped pika)
KEGG pathway ocz05223
Organism: Ochotona curzoniae (black-lipped pika) (Eukaryotes > Animals > Mammals > Lagomorpha)
Derived from the reference map by orthology, which does not show that the pathway is active here.
Class: Human Diseases > Cancer: specific types

[Interactions and regulation (reference wiring, genes placed by orthology)]
- Retinoate/9-cis-Retinoic acid has lost its interaction with the complex of RARB + RXRA/RXRB/RXRG.
- The complex of RASSF1 + RASSF5 has lost its interaction with STK4.
- 121144792 [CDKN2A] has lost its interaction with the complex of CDK4/CDK6 + CCND1.
- The complex of CDK4/CDK6 + CCND1 phosphorylates RB1.
- KRAS activates RASSF1, PIK3CD group (PIK3CD, PIK3CA, PIK3CB, PIK3R1, PIK3R2, 121154758 [PIK3R1_2_3]) and BRAF group (BRAF, RAF1, ARAF, 121166730 [ARAF]).
- RASSF1 binds RASSF5.
- RASSF1 has lost its interaction with CCND1.
- PIK3CD group activates Phosphatidylinositol-3,4,5-trisphosphate.
- Phosphatidylinositol-3,4,5-trisphosphate activates AKT3/AKT1/AKT2 and 121151750 [PDPK1]/121167932 [PDPK1].
- 121151750 [PDPK1]/121167932 [PDPK1] activates AKT3/AKT1/AKT2 by phosphorylation.
- AKT3/AKT1/AKT2 inhibits BAD, CASP9 and FOXO3 by phosphorylation.
- BRAF group activates MAP2K1/MAP2K2 by phosphorylation.
- MAP2K1/MAP2K2 activates MAPK3/MAPK1 by phosphorylation.
- MAPK3/MAPK1 induces expression of CCND1.
- E2F1/E2F2/E2F3 dissociates from RB1.
- EGF activates EGFR and ERBB2.
- ERBB2 activates GRB2 and PIK3CD/PIK3CA/PIK3CB.
- ERBB2 activates PLCG1/PLCG2 by phosphorylation.
- GRB2 activates SOS2/SOS1.
- SOS2/SOS1 activates HRAS/KRAS/NRAS.
- HRAS/KRAS/NRAS activates BRAF group.
- PLCG1/PLCG2 activates Calcium cation and Diacylglycerol.
- Diacylglycerol activates PRKCA/PRKCB/PRKCG.
- PRKCA/PRKCB/PRKCG activates BRAF group.
- Calcium cation activates PRKCA/PRKCB/PRKCG.
- PIK3CD/PIK3CA/PIK3CB activates Phosphatidylinositol-3,4,5-trisphosphate.
- EGFR activates GRB2 and PIK3CD/PIK3CA/PIK3CB.
- EGFR activates PLCG1/PLCG2 by phosphorylation.
- TGFA activates EGFR and ERBB2.
- HGF activates MET.
- MET activates GRB2 and PIK3CD/PIK3CA/PIK3CB.
- TP53 has lost its interaction with CDKN1A, GADD45G/GADD45A/GADD45B, BAX, BAK1, DDB2 and POLK.
- ALK activates PIK3CD/PIK3CA/PIK3CB and JAK3.
- ALK indirectly activates HRAS/KRAS/NRAS.
- JAK3 activates 121166575 [STAT3] group (121166575 [STAT3], 121170050 [STAT3], 121166574 [STAT5A], 121170049 [STAT5A], 121166571 [STAT5B], 121170330 [STAT5B]) by phosphorylation.
- KIF5C group (KIF5C, KIF5B, KIF5A, RET) is linked to HRAS/KRAS/NRAS (relation type not given).

[Genes]
- PIK3CD (121161475): phosphatidylinositol 4,5-bisphosphate 3-kinase catalytic subunit delta isoform isoform X1 [K00922; EC 2.7.1.153]
- PIK3CA (121171187): phosphatidylinositol 4,5-bisphosphate 3-kinase catalytic subunit alpha isoform isoform X1 [K00922; EC 2.7.1.153]
- PIK3CB (121172364): phosphatidylinositol 4,5-bisphosphate 3-kinase catalytic subunit beta isoform [K00922; EC 2.7.1.153]
- PLCG1 (121157332): (RefSeq) 1-phosphatidylinositol 4,5-bisphosphate phosphodiesterase gamma-1 isoform X1 [K01116; EC 3.1.4.11]
- FHIT (121165819): bis(5'-adenosyl)-triphosphatase [K01522; EC 3.6.1.29]
- CDK4 (121158194): cyclin-dependent kinase 4 [K02089; EC 2.7.11.22]
- CDK6 (121145659): cyclin-dependent kinase 6 [K02091; EC 2.7.11.22]
- BAD (121150199): Bcl-2-antagonist of cell death [K02158]
- BAX (121154854): apoptosis regulator BAX [K02159]
- 121154758: phosphatidylinositol 3-kinase regulatory subunit gamma isoform X1 [K02649]
- PIK3R1 (121155633): phosphatidylinositol 3-kinase regulatory subunit alpha isoform X1 [K02649]
- PIK3R2 (121163290): phosphatidylinositol 3-kinase regulatory subunit beta [K02649]
- PRKCA (121162506): (RefSeq) protein kinase C alpha type isoform X1 [K02677; EC 2.7.11.13]
- HRAS (121150013): GTPase HRas isoform X1 [K02833]
- SOS2 (121149186): son of sevenless homolog 2 isoform X1 [K03099]
- SOS1 (121164831): son of sevenless homolog 1 isoform X1 [K03099]
- POLK (121160272): DNA polymerase kappa [K03511; EC 2.7.7.7]
- EGF (121147500): pro-epidermal growth factor [K04357]
- EGFR (121145630): epidermal growth factor receptor isoform X1 [K04361; EC 2.7.10.1]
- GRB2 (121162574): growth factor receptor-bound protein 2 [K04364]
- BRAF (121170922): B-Raf proto-oncogene serine/threonine-protein kinase [K04365; EC 2.7.11.1]
- RAF1 (121166118): RAF proto-oncogene serine/threonine-protein kinase isoform X1 [K04366; EC 2.7.11.1]
- MAP2K1 (121149359): mitogen-activated protein kinase kinase 1 [K04368; EC 2.7.12.2]
- MAP2K2 (121163235): mitogen-activated protein kinase kinase 2 [K04369; EC 2.7.12.2]
- MAPK3 (121151568): (RefSeq) mitogen-activated protein kinase 3 [K04371; EC 2.7.11.24]
- MAPK1 (121171962): (RefSeq) mitogen-activated protein kinase 1 isoform X1 [K04371; EC 2.7.11.24]
- CASP9 (121161516): caspase 9 [K04399; EC 3.4.22.62]
- GADD45G (121144631): growth arrest and DNA-damage-inducible protein [K04402]
- GADD45A (121155214): growth arrest and DNA-damage-inducible protein [K04402]
- GADD45B (121163066): growth arrest and DNA-damage-inducible protein [K04402]
- STK4 (121157308): serine/threonine kinase 4 [K04411]
- TP53 (121169772): tumor protein p53 [K04451]
- AKT3 (121148020): RAC-gamma serine/threonine-protein kinase [K04456; EC 2.7.11.1]
- AKT1 (121152823): RAC-alpha serine/threonine-protein kinase isoform X1 [K04456; EC 2.7.11.1]
- AKT2 (121153647): RAC-beta serine/threonine-protein kinase isoform X1 [K04456; EC 2.7.11.1]
- CCND1 (121150074): G1/S-specific cyclin-D1 isoform X1 [K04503]
- 121166575: signal transducer and activator of transcription 3 [K04692]
- 121170050: signal transducer and activator of transcription 3 [K04692]
- ERBB2 (121170096): (RefSeq) receptor tyrosine-protein kinase erbB-2 isoform X1 [K05083; EC 2.7.10.1]
- MET (121170862): proto-oncogene tyrosine-protein kinase Met [K05099; EC 2.7.10.1]
- ALK (121165283): (RefSeq) ALK tyrosine kinase receptor [K05119; EC 2.7.10.1]
- RET (121149791): proto-oncogene tyrosine-protein kinase Ret [K05126; EC 2.7.10.1]
- HGF (121150285): hepatocyte growth factor [K05460]
- PLCG2 (121157882): (RefSeq) 1-phosphatidylinositol 4,5-bisphosphate phosphodiesterase gamma-2 isoform X1 [K05859; EC 3.1.4.11]
- 121151750: 3-phosphoinositide-dependent protein kinase 1 [K06276; EC 2.7.11.1]
- 121167932: 3-phosphoinositide-dependent protein kinase 1 isoform X1 [K06276; EC 2.7.11.1]
- RB1 (121163698): retinoblastoma-associated protein [K06618]
- E2F3 (121147827): transcription factor E2F3 [K06620]
- 121144792: cyclin-dependent kinase inhibitor 2A [K06621]
- CDKN1A (121158527): cyclin-dependent kinase inhibitor 1 [K06625]
- KRAS (121161136): (RefSeq) GTPase KRas isoform X1 [K07827]
- NRAS (121168598): (RefSeq) GTPase NRas [K07828]
- RASSF5 (121159990): Ras association domain-containing protein 5 [K08015]
- RXRA (121144820): retinoid X receptor alpha [K08524]
- RXRB (121158474): retinoid X receptor beta [K08525]
- RXRG (121171499): retinoid X receptor gamma [K08526]
- RARB (121145023): retinoic acid receptor beta [K08528]
- TGFA (121164886): transforming growth factor, alpha [K08774]
- 121166730: A-Raf proto-oncogene serine/threonine-protein kinase [K08845; EC 2.7.11.1]
- ARAF (121168862): A-Raf proto-oncogene serine/threonine-protein kinase [K08845; EC 2.7.11.1]
- E2F2 (121156023): transcription factor E2F2 [K09389]
- FOXO3 (121158803): forkhead box protein O3 [K09408]
- RASSF1 (121165727): Ras association domain-containing protein 1 [K09850]
- DDB2 (121156460): DNA damage-binding protein 2 [K10140]
- KIF5C (121150850): (RefSeq) kinesin heavy chain [K10396; EC 5.6.1.3]
- KIF5B (121161607): (RefSeq) kinesin-1 heavy chain [K10396; EC 5.6.1.3]
- KIF5A (121162995): (RefSeq) kinesin heavy chain isoform X1 [K10396; EC 5.6.1.3]
- JAK3 (121163267): tyrosine-protein kinase JAK3 [K11218; EC 2.7.10.2]
- 121166574: signal transducer and activator of transcription 5A [K11223]
- 121170049: signal transducer and activator of transcription 5A [K11223]
- 121166571: signal transducer and activator of transcription 5B [K11224]
- 121170330: signal transducer and activator of transcription 5B [K11224]
- BAK1 (121158492): Bcl-2 homologous antagonist/killer [K14021]
- E2F1 (121157404): transcription factor E2F1 [K17454]
- PRKCB (121151603): classical protein kinase C beta type [K19662; EC 2.7.11.13]
- PRKCG (121154931): classical protein kinase C gamma type [K19663; EC 2.7.11.13]
